Pathway: Vancomycin resistance - Dichelobacter nodosus
KEGG pathway dno01502
Organism: Dichelobacter nodosus (Prokaryotes > Bacteria > other Gammaproteobacteria > Dichelobacter)
Derived from the reference map by orthology, which does not show that the pathway is active here.
Class: Human Diseases > Drug resistance: antimicrobial

[Genes]
DNO_0979: D-alanine-D-alanine ligase [K01921; EC 6.3.2.4]
alr (DNO_0325): alanine racemase [K01775; EC 5.1.1.1]
murF (DNO_0985): UDP-N-acetylmuramoyl-tripeptide--D-alanyl-D-alanine ligase [K01929; EC 6.3.2.10]
mraY (DNO_0984): phospho-N-acetylmuramoyl-pentapeptide-transferase [K01000; EC 2.7.8.13]
murG (DNO_0981): N-acetylglucosaminyltransferase, MurG [K02563; EC 2.4.1.227]
